superpathway of cytosolic glycolysis (plants), pyruvate dehydrogenase and TCA cycle

Organism: Arabidopsis halleri
Source: AhalleriCyc enzyme list, placed on PMN pathways by enzyme name (computationally predicted pathway/genome database)

Steps:
[glycolysis IV (plant cytosol)]
1. ATP + β-D-fructofuranose 6-phosphate => H+ + ADP + β-D-fructofuranose 1,6-bisphosphate (EC 2.7.1.11; 6PFRUCTPHOS-RXN)
   enzyme: 6-phosphofructokinase, encoded by Ah8G28540, Ah4G02180, Ah7G00230, Ah7G06640, Ah7G11220, Ah1G22640, Ah7G13180, Ah1G06800, Ah3G09290, Ah7G00300, Ah5G33990, Ah8G22660
2. β-D-fructofuranose 6-phosphate + diphosphate => H+ + phosphate + β-D-fructofuranose 1,6-bisphosphate (EC 2.7.1.90; 2.7.1.90-RXN)
   enzyme: diphosphate:fructose-6-phosphate 1-phosphotransferase, encoded by Ah6G38840, Ah1G13400, Ah2G28410, Ah1G24300, Ah1G25550, Ah1G25580, Ah1G25590, Ah1G25620, Ah1G25630
3. β-D-fructofuranose 1,6-bisphosphate <=> glycerone phosphate + D-glyceraldehyde 3-phosphate (EC 4.1.2.13; F16ALDOLASE-RXN)
   enzyme: fructose-bisphosphate aldolase, encoded by Ah4G00510, Ah7G14420, Ah7G14430, Ah2U00930, Ah4G23160, Ah7G31920, Ah5G00080, Ah5G22740, Ah6G03340, Ah3G32610
   follows step 1
4. glycerone phosphate <=> D-glyceraldehyde 3-phosphate (EC 5.3.1.1; TRIOSEPISOMERIZATION-RXN)
   enzyme: triose-phosphate isomerase, encoded by Ah4G00270, Ah5G25820
5. D-glyceraldehyde 3-phosphate + phosphate + NAD+ <=> H+ + 3-phospho-D-glyceroyl phosphate + NADH (EC 1.2.1.12; GAPOXNPHOSPHN-RXN)
   enzyme: glyceraldehyde-3-phosphate dehydrogenase, encoded by Ah1G14610, Ah1G15350, Ah1G18840, Ah2G32200, Ah3G04160, Ah1G42310, Ah5G05030
   follows step 3
6. 3-phospho-D-glyceroyl phosphate + ADP <=> 3-phospho-D-glycerate + ATP (EC 2.7.2.3; PHOSGLYPHOS-RXN)
   enzyme: phosphoglycerate kinase, encoded by Ah2G32220, Ah1G55200
7. D-glyceraldehyde 3-phosphate + NADP+ + H2O => 2 H+ + 3-phospho-D-glycerate + NADPH (EC 1.2.1.9; 1.2.1.9-RXN)
   enzyme: NADP-dependent glyceraldehyde-3-phosphate dehydrogenase, encoded by Ah4G04820
   follows step 4
8. 3-phospho-D-glycerate <=> 2-phospho-D-glycerate (EC 5.4.2.12; 3PGAREARR-RXN)
   enzyme: 2,3-bisphosphoglycerate-independent phosphoglycerate mutase, encoded by Ah1G10550, Ah6G33990, Ah3G09240, Ah5G09370
   follows step 6
9. 2-phospho-D-glycerate <=> phosphoenolpyruvate + H2O (EC 4.2.1.11; 2PGADEHYDRAT-RXN)
   enzyme: enolase, encoded by Ah2G25280, Ah4G14200, Ah3G35110, Ah4G23240, Ah5G01310, Ah1G43800, Ah5G22780
10. H+ + phosphoenolpyruvate + ADP => pyruvate + ATP (EC 2.7.1.40; PEPDEPHOS-RXN)
   enzyme: pyruvate kinase, encoded by Ah8G30990, Ah4G23310, Ah7G14630, Ah7G24290, Ah3G04250, Ah7G33060, Ah1G37660, Ah3G15560, Ah5G18120, Ah8G04310, Ah5G22840, Ah5G26350, Ah8G17660, Ah3G28290, Ah6G09370, Ah8G21990
[pyruvate decarboxylation to acetyl CoA]
11. coenzyme A + a [pyruvate dehydrogenase E2 protein] N6-S-acetyldihydrolipoyl-L-lysine => acetyl-CoA + a [pyruvate dehydrogenase E2 protein] N6-dihydrolipoyl-L-lysine (EC 2.3.1.12; RXN0-1133)
   enzyme: lipoate acetyltransferase, encoded by Ah6G19450, Ah1G40050, Ah5G04040, Ah3G16320, Ah5G21780, Ah1G53510
   follows step 13
12. a [pyruvate dehydrogenase E2 protein] N6-dihydrolipoyl-L-lysine + NAD+ => a [pyruvate dehydrogenase E2 protein] N6-lipoyl-L-lysine + NADH + H+ (EC 1.8.1.4; RXN0-1132)
   enzyme: dihydrolipoamide dehydrogenase, encoded by Ah7G27720, Ah1G45510, Ah3G20280, Ah3G20680
13. pyruvate + a [pyruvate dehydrogenase E2 protein] N6-lipoyl-L-lysine + H+ => a [pyruvate dehydrogenase E2 protein] N6-S-acetyldihydrolipoyl-L-lysine + CO2 (EC 1.2.4.1; RXN0-1134)
   enzyme: pyruvate:[dihydrolipoyllysine-residue acetyltransferase]-lipoyllysine 2-oxidoreductase, encoded by Ah2G20790, Ah4G20830, Ah1G01060, Ah2G07050, Ah1G28310, Ah1G34730, Ah8G14620
[TCA cycle II (plants and fungi)]
14. fumarate + H2O <=> (S)-malate (EC 4.2.1.2; FUMHYDR-RXN)
   enzyme: fumarase C, encoded by Ah8G14720, Ah4G37290
   follows step 22
15. (S)-malate + NAD+ <=> oxaloacetate + NADH + H+ (EC 1.1.1.37; MALATE-DEH-RXN)
   enzyme: malate dehydrogenase, encoded by Ah3G41170, Ah2G18490, Ah6G28180, Ah4G02510, Ah1G03990, Ah2G33930, Ah5G16110, Ah6G10170, Ah3G17780, Ah1G52340, Ah8G07300, Ah8G22730, Ah6G12780, Ah8G24650, Ah2G10140
16. acetyl-CoA + H2O + oxaloacetate => citrate + coenzyme A + H+ (EC 2.3.3.3, 2.3.3.16, 2.3.3.1; CITSYN-RXN)
   enzyme: citrate synthase, encoded by Ah4G31480, Ah4G33350, Ah5G29710, Ah5G29720, Ah5G31420
17. citrate <=> cis-aconitate + H2O (EC 4.2.1.3; ACONITATEDEHYDR-RXN)
   enzyme: aconitase, encoded by Ah7G02660, Ah7G13920, Ah7G34450, Ah3G33730
18. cis-aconitate + H2O <=> D-threo-isocitrate (EC 4.2.1.3; ACONITATEHYDR-RXN)
   enzyme: aconitase, encoded by Ah7G02660, Ah7G13920, Ah7G34450, Ah3G33730
19. NAD+ + D-threo-isocitrate => 2-oxoglutarate + NADH + CO2 (EC 1.1.1.286, 1.1.1.41; ISOCITRATE-DEHYDROGENASE-NAD+-RXN)
   enzyme: isocitrate dehydrogenase, encoded by Ah3G39440, Ah2G14890, Ah7G02920, Ah7G03480, Ah7G03460, Ah7G03420, Ah3G10660, Ah6G02690, Ah1G48590, Ah1G55250
20. 2-oxoglutarate + coenzyme A + NAD+ => succinyl-CoA + CO2 + NADH (EC 1.2.1.105; 2OXOGLUTARATEDEH-RXN)
   no enzyme is linked to this step in the database
21. succinyl-CoA + ADP + phosphate <=> succinate + coenzyme A + ATP (EC 6.2.1.5; SUCCCOASYN-RXN)
   enzyme: succinyl-CoA synthetase, encoded by Ah3G40450, Ah6G25090, Ah6G09010
22. an electron-transfer quinone + succinate [in] <=> an electron-transfer quinol + fumarate [in] (EC 1.3.5.1; RXN-14971; location: inner membrane (sensu Gram-negative Bacteria))
   enzyme: succinate dehydrogenase, encoded by Ah8G29620, Ah3G43340, Ah8G32740, Ah8G34860, Ah1G09040, Ah4G35960, Ah4G36140, Ah1G44640, Ah5G06210, Ah7G41150, Ah6G10100

Genes (137): Ah8G28540, Ah4G02180, Ah7G00230, Ah7G06640, Ah7G11220, Ah1G22640, Ah7G13180, Ah1G06800, Ah3G09290, Ah7G00300, Ah5G33990, Ah8G22660, Ah6G38840, Ah1G13400, Ah2G28410, Ah1G24300, Ah1G25550, Ah1G25580, Ah1G25590, Ah1G25620, Ah1G25630, Ah4G00510, Ah7G14420, Ah7G14430, Ah2U00930, Ah4G23160, Ah7G31920, Ah5G00080, Ah5G22740, Ah6G03340, Ah3G32610, Ah4G00270, Ah5G25820, Ah1G14610, Ah1G15350, Ah1G18840, Ah2G32200, Ah3G04160, Ah1G42310, Ah5G05030, Ah2G32220, Ah1G55200, Ah4G04820, Ah1G10550, Ah6G33990, Ah3G09240, Ah5G09370, Ah2G25280, Ah4G14200, Ah3G35110, Ah4G23240, Ah5G01310, Ah1G43800, Ah5G22780, Ah8G30990, Ah4G23310, Ah7G14630, Ah7G24290, Ah3G04250, Ah7G33060, Ah1G37660, Ah3G15560, Ah5G18120, Ah8G04310, Ah5G22840, Ah5G26350, Ah8G17660, Ah3G28290, Ah6G09370, Ah8G21990, Ah6G19450, Ah1G40050, Ah5G04040, Ah3G16320, Ah5G21780, Ah1G53510, Ah7G27720, Ah1G45510, Ah3G20280, Ah3G20680, Ah2G20790, Ah4G20830, Ah1G01060, Ah2G07050, Ah1G28310, Ah1G34730, Ah8G14620, Ah8G14720, Ah4G37290, Ah3G41170, Ah2G18490, Ah6G28180, Ah4G02510, Ah1G03990, Ah2G33930, Ah5G16110, Ah6G10170, Ah3G17780, Ah1G52340, Ah8G07300, Ah8G22730, Ah6G12780, Ah8G24650, Ah2G10140, Ah4G31480, Ah4G33350, Ah5G29710, Ah5G29720, Ah5G31420, Ah7G02660, Ah7G13920, Ah7G34450, Ah3G33730, Ah3G39440, Ah2G14890, Ah7G02920, Ah7G03480, Ah7G03460, Ah7G03420, Ah3G10660, Ah6G02690, Ah1G48590, Ah1G55250, Ah3G40450, Ah6G25090, Ah6G09010, Ah8G29620, Ah3G43340, Ah8G32740, Ah8G34860, Ah1G09040, Ah4G35960, Ah4G36140, Ah1G44640, Ah5G06210, Ah7G41150, Ah6G10100

Identifier: PWY-5464
Pathway class: Generation of Precursor Metabolites and Energy
Sub-pathways: TCA cycle II (plants and fungi); glycolysis IV (plant cytosol); pyruvate decarboxylation to acetyl CoA
Linked pathways: β-D-fructofuranose 6-phosphate -> sucrose degradation III (sucrose invertase)
Expected taxonomic range: Viridiplantae
Evidence in the reference record: author statement, experimental
References: PMID 16798850

Summary (from the reference record of this pathway):
The glycolysis pathway represented here is also known as the 'Embden-Meyerhof-Parnas pathway'. First identified in yeast cells and mammalian tissue, it is now also seen as the 'central' metabolic pathway in plants, and can be found, if at least in part, in all organisms. Glycolysis has evolved as a catabolic anaerobic pathway that fulfills two essential functions: i) it oxidizes hexoses to generate ATP, reductants and pyruvate, and ii) it is an amphibolic pathway (pathway that involves both catabolism and anabolism) because it can reversibly produce hexoses from various low-molecular weight molecules. The ultimate purpose of the pathway is to convert carbon in its reduced form in storage carbohydrates (e.g. glycogen, starch and simpler carbohydrates such as sucrose, D-glucose and D-galactose). In plants, glycolysis is the predominant pathway fueling respiration (see TCA cycle) because, unlike animal mitochondria, plant mitochondria rarely respire fatty acids. In plants, this pathway occurs in two different subcellular locations: the cytosol and plastids, which are the sites of sucrose degradation III and starch degradation II, respectively. Whereas the plastidic glycolysis pathway (see glycolysis I) is identical to the conventional microbial glycolysis, the cytosolic pathway (i.e. this pathway) is slightly modified. These pathways can interact with one another though the action of highly selective transporters present in the inner plastid envelope. In chloroplasts in the dark, as well as in plastids of non-photosynthetic tissues, the primary function of glycolysis I is the degradation of starch to generate carbon skeletons, reductants and ATP for anabolic pathways such as that of fatty acid biosynthesis initiation I via acetyl-CoA biosynthesis (from pyruvate). In the cytosol, the same products are generated from the degradation of sucrose. The pathway starts with β-D-glucose-6-phosphate, which is made available from a variety of sources (in the plant plastids, it results from starch degradation II). The first committed step of glycolysis is the reversible conversion of β-D-glucose-6-phosphate into D-fructose-6-phosphate by an hexose phosphate isomerase, which changes the pyranose configuration of glucose into the furanose configuration of fructose. The second step is catalyzed by a phosphofructokinase in the presence of ATP; this step is irreversible (in the cytosol of plants, see sucrose degradation III, an alternative enzyme uses diphosphate instead of ATP). The third step is catalyzed by an aldolase which cleaves fructose-1,6-bisphosphate into interconvertable (they are keto-enol tautomers) two three-carbon fragments: D-glyceraldehyde-3-phosphate and dihydroxyacetone phosphate. The interconversion of these tautomers is facilitated by a triose phosphate isomerase. The following reaction, which adds one phosphate residue to D-glyceraldehyde-3-phosphate to form 1,3-bisphospho-D-glycerate, is freely reversible and requires NAD+ and phosphate. The next step releases one molecule of ATP during the conversion of 1,3-bisphospho-D-glycerate into 3-phospho-D-glycerate by a Mg2+-dependent glyceraldehyde-3-phosphate kinase. The next step requires little energy change and leads to the reversible transfer of a phosphate group from the 3- to the 2-hydroxyl group of glycerate, leading to the formation of 2-phospho-D-glycerate. The removal of a molecule of water by an enolase in the presence of Mg2+ converts 2-phospho-D-glycerate into phosphoenolpyruvate. The final step of glycolysis involves the ketolization of phosphoenolpyruvate to pyruvate by a pyruvate kinase, leading to the release of a molecule of ATP. In the cytosol, there are two alternative reactions to the plastidic pathway: EC 2.7.1.90 and EC 1.2.1.9. The former represents an alternative to EC 2.7.1.11; this reaction utilizes diphosphate rather than ATP to convert D-fructose-6-phosphate to fructose-1,6-bisphosphate. The plant cytosol lacks soluble inorganic alkaline pyrophosphatases (PPiases) and, consequently, contains higher concentrations of diphosphate (up to 0.3 mM ). It has been proposed that the utilization of pyrophosphate rather than that of ATP in glycolysis is favored under nutritional Pi deprivation or oxygen deficiency [PMID 15012287]. The latter reaction, EC 1.2.1.9, provides a bypass between D-glyceraldehyde-3-phosphate and 3-phospho-D-glycerate, which allows for their conversion without phosphorylation by a non-phosphorylating glyceraldehyde 3-P dehydrogenase [PMID 15012287, 16927206]. This reaction produces NADPH but not ATP. The overall process, which requires the initial investment of one molecule of ATP to produce fructose-1,6-bisphosphate, yields four molecules of ATP and two molecules of NADH for every molecule of hexose fed to the system. The fate of the final product of glycolysis, pyruvate, depends on the state of the oxygen supply and can be consumed, for example, by the TCA cycle via the formation acetyl-CoA in aerobic conditions, or degraded to ethanol or lactate under anaerobic conditions (see sucrose degradation to ethanol and lactate (anaerobic)).
